FAD biosynthesis in Martinezella jaguaris

Class: Cofactor biosynthesis. Proteins placed by automatic annotation (unreviewed entries).

Sub-pathway: FAD from FMN
Step 1 of 1: FAD synthase (EC 2.7.7.2); riboflavin kinase (EC 2.7.1.26). Genes: CCGE525_04940 (A0A387FR66)
  FMN + ATP + H(+) = FAD + diphosphate [RHEA:17237]
  riboflavin + ATP = FMN + ADP + H(+) [RHEA:14357]
